Organism: Mus musculus (translated from human by orthology)

Regulation collected from pathway and interaction resources:
Ube3a (Ubiquitin-protein ligase E3A) inhibits [this gene product] [SIGNOR; PMID 12036950]
Signalling regulators without a cited paper, each acts on [this gene product]: Plk2 [iPTMnet]
Ar (Androgen receptor) regulates transcription of [this gene product] [HTRIdb, JASPAR, ReMap, DoRothEA confidence C; PMID 20610535]
Foxp3 (Forkhead box protein P3) regulates transcription of [this gene product] [HTRIdb; PMID 20554955]
Phosphorylation at Ser1328 by Cdk5 [PhosphoSite]
Binding partners, no direction known: Cebpe [HPRD, InnateDB, Lit-BM-17; PMID 15588942]; Dlg4 [HINT, HPRD; PMID 11502259, 28973854]; Nrxn1 [HPRD, SPIKE; PMID 12421765, 17145710]; Nrxn1 [HPRD, SPIKE; PMID 12421765, 17145710]

Target: Sipa1l1
Identifier: Q8C0T5
Protein name: Signal-induced proliferation-associated 1-like protein 1